One subsystem of AGORA2 Olsenella uli DSM 7084, a genome-scale metabolic model of Olsenella uli DSM 7084, version 2.01: 8 reactions and 12 genes.
Reactions are grouped by the subsystem they have in other AGORA2 strains.

1. 2-Hydroxybutyrate:NAD+ Oxidoreductase, EC 1.1.1.27
   2-Hydroxybutyrate + NAD+ ⇌ 2-Oxobutanoate + H+ + NADH  (cytoplasm)
   Genes: g.2670.peg.1037

2. 2-Oxobutanoate formate lyase, EC 2.3.1.54
   2-Oxobutanoate + CoA → Formate + Propanoyl-CoA  (cytoplasm)
   Genes: g.2670.peg.98 or g.2670.peg.1762 or g.2670.peg.1386

3. Phosphate acetyltransferase, EC 2.3.1.8
   phosphate + Propanoyl-CoA → CoA + Propanoyl phosphate  (cytoplasm)
   Genes: g.2670.peg.1590 or g.2670.peg.1368 or g.2670.peg.353

4. Propionate kinase, EC 2.7.2.1
   ADP + Propanoyl phosphate ⇌ ATP + Propionate  (cytoplasm)
   Genes: g.2670.peg.1715

5. S 2 Methyl 3 oxopropanoyl CoA pyruvate carboxyltransferase
   (S)-methylmalonyl-CoA(5-) + Pyruvate ⇌ Oxaloacetate + Propanoyl-CoA  (cytoplasm)
   Genes: g.2670.peg.30 or g.2670.peg.150

6. Malonyl CoA pyruvate carboxytransferase
   Malonyl-CoA + Pyruvate ⇌ Acetyl-CoA + Oxaloacetate  (cytoplasm)
   Genes: g.2670.peg.30 or g.2670.peg.150

7. Acetoacetyl Coenzyme A:Acetate Coa-Transferase, EC 6.2.1.16
   Acetoacetate + ATP + CoA → Acetoacetyl-CoA + AMP + Diphosphate  (cytoplasm)
   Genes: g.2670.peg.1191 and unknown gene

8. 3-Oxopropanoate:NADP+ oxidoreductase (decarboxylating, CoA-acetylating)
   CoA + 3-oxopropanoate + NADP+ ⇌ H+ + Malonyl-CoA + NADPH  (cytoplasm)
   Genes: g.2670.peg.1124

Subsystem: Propanoate metabolism